One subsystem of EMBL GEMs Methylophaga frappieri JAM7, a genome-scale metabolic model of Methylophaga frappieri JAM7: 4 reactions and 5 genes.
The model file names no subsystems; reactions are grouped by the subsystem or pathway that their identifiers have in BiGG, VMH, KEGG or MetaCyc, so a group may be only a fragment of its pathway.

1. Alanine racemase, EC 5.1.1.1
   L-Alanine <-> D-Alanine  (cytosol)
   Genes: WP_014703476.1

2. L-alanine transaminase, EC 2.6.1.2
   2-Oxoglutarate + L-Alanine <-> L-Glutamate + Pyruvate  (cytosol)
   Genes: WP_014703912.1 or WP_041366288.1

3. Aspartate transaminase, EC 2.6.1.1
   2-Oxoglutarate + L-Aspartate <-> L-Glutamate + Oxaloacetate  (cytosol)
   Genes: WP_014702988.1 or WP_041366288.1

4. L-aspartate oxidase, EC 1.4.3.2
   L-Aspartate + H2O + O2 -> Hydrogen peroxide + Ammonium + Oxaloacetate  (cytosol)
   Genes: WP_014703055.1

Genes: WP_014703476.1, WP_014703912.1, WP_041366288.1, WP_014703055.1, WP_014702988.1

Subsystem: Alanine and Aspartate Metabolism